MapMan bin: Amino acid metabolism > biosynthesis > glutamate family > glutamate-derived amino acids > proline > main pathway
Species: Oryza sativa Kitaake
Database: MapMan bin assignment (PLAZA 5.0)
Identifier: 4.1.1.1.4.1
Parent bin: Amino acid metabolism > biosynthesis > glutamate family > glutamate-derived amino acids > proline
Child terms with annotated genes: Amino acid metabolism > biosynthesis > glutamate family > glutamate-derived amino acids > proline > main pathway > pyrroline-5-carboxylate synthetase (2); Amino acid metabolism > biosynthesis > glutamate family > glutamate-derived amino acids > proline > main pathway > pyrroline-5-carboxylate reductase (1)

Amino acid metabolism > biosynthesis > glutamate family > glutamate-derived amino acids > proline > main pathway > pyrroline-5-carboxylate synthetase (2):
OsKitaake01g399300, OsKitaake05g184000

Amino acid metabolism > biosynthesis > glutamate family > glutamate-derived amino acids > proline > main pathway > pyrroline-5-carboxylate reductase (1):
- OsKitaake01g471700
